L-citrulline biosynthesis

Organism: Zea mays CML52
Source: MaizeGDB_E2P2_CML52 E2P2 pathway table (computationally predicted pathway/genome database)

Reactions in order:
1. L-glutamine + H2O => L-glutamate + ammonia + H+ (EC 3.5.1.38, 3.5.1.2; GLUTAMIN-RXN)
   no enzyme is linked to this step in the database
2. L-glutamate + ATP => γ-L-glutamyl 5-phosphate + ADP (EC 2.7.2.11; GLUTKIN-RXN)
   enzyme: glutamate 5-kinase, encoded by Zm00019ab173840, Zm00019ab277680, Zm00019ab335090, Zm00019ab355140, Zm00019ab365330
3. γ-L-glutamyl 5-phosphate + NADPH + H+ => L-glutamate 5-semialdehyde + phosphate + NADP+ (EC 1.2.1.41; GLUTSEMIALDEHYDROG-RXN)
   enzyme: glutamate-5-semialdehyde dehydrogenase, encoded by Zm00019ab173840, Zm00019ab277680, Zm00019ab335090, Zm00019ab355140, Zm00019ab365330
4. an electron-transfer quinone + L-proline [in] => an electron-transfer quinol + H+ [in] + (S)-1-pyrroline-5-carboxylate [in] (EC 1.5.5.2; RXN-14903; location: inner membrane (sensu Gram-negative Bacteria))
   enzyme: proline dehydrogenase, encoded by Zm00019ab022710, Zm00019ab359370, Zm00019ab378160
5. H+ + H2O + (S)-1-pyrroline-5-carboxylate <=> L-glutamate 5-semialdehyde (SPONTPRO-RXN; spontaneous)
6. L-glutamate + L-glutamate 5-semialdehyde => L-ornithine + 2-oxoglutarate (EC 2.6.1.13; ORNITHINE-GLU-AMINOTRANSFERASE-RXN)
   enzyme: ornithine aminotransferase, encoded by Zm00019ab049390
   follows step 3
7. H2O + L-arginine => urea + L-ornithine (EC 3.5.3.1; ARGINASE-RXN)
   enzyme: arginase, encoded by Zm00019ab405280
8. L-ornithine + carbamoyl phosphate <=> H+ + L-citrulline + phosphate (EC 2.1.3.3; ORNCARBAMTRANSFER-RXN)
   enzyme: ornithine carbamoyltransferase, encoded by Zm00019ab022380, Zm00019ab049310, Zm00019ab167720, Zm00019ab178020, Zm00019ab241880, Zm00019ab245280, Zm00019ab389570, Zm00019ab426030
   follows step 6

Genes (18): Zm00019ab173840, Zm00019ab277680, Zm00019ab335090, Zm00019ab355140, Zm00019ab365330, Zm00019ab022710, Zm00019ab359370, Zm00019ab378160, Zm00019ab049390, Zm00019ab405280, Zm00019ab022380, Zm00019ab049310, Zm00019ab167720, Zm00019ab178020, Zm00019ab241880, Zm00019ab245280, Zm00019ab389570, Zm00019ab426030

Identifier: CITRULBIO-PWY
Pathway class: L-citrulline Biosynthesis
Linked pathways: L-proline -> L-proline biosynthesis I; L-glutamine -> L-glutamine biosynthesis I
Evidence in the reference record: computational

Summary (from the reference record of this pathway):
General Information: L-citrulline is a non-standard amino acid that is not normally incorporated into proteins during protein synthesis. The name citrulline was coined in 1930 from Citrullus lanatus var lanatus, the Latin name of the watermelon, from which it was first isolated. Citrulline might be an import metabolite involved in the shuttling of nitrogen between the mitochondrion and chloroplast. The existence of an ornithine-citrulline shuttle has been speculated. This shuttle would allow the safe transport of the toxic metabolite ammonia in the form of amino acids. The ornithine-citrulline shuttle also provides a means for the transport of carbon dioxide from mitochondria to plastids [PMID 16143558]. L-ornithine is an important precursor in the biosynthesis of polyamines. Note on the pathway's relevance in Arabidopsis: To the best of our knowledge, the pathway presented here has not been confirmed although all the steps of which it is composed have enzymes associated to them (experimentally demonstrated or not). For this reason, we have kept this pathway in the database until further evidence proves or disprove its existence. In plants, the conversion of L-glutamate to L-glutamate-5-semialdehyde is catalyzed by a bifunctional enzyme, δ1-pyrroline-5-carboxylate synthetase, that has both γ-glutamyl kinase and γ-glutamyl phosphate reductase activities [PMID 9223347].
